Pathway: Arachidonic acid metabolism - Telopea speciosissima (New South Wales waratah)
KEGG pathway tss00590
Organism: Telopea speciosissima (New South Wales waratah) (Eukaryotes > Plants > Eudicots > Protea family)
The steps and any description are KEGG's general ones. This genome's genes are matched to them by orthology.
Class: Metabolism > Lipid metabolism

## Reactions
Phosphatidylcholine <=> Arachidonate. Phosphatidylcholine + H2O <=> 1-Acyl-sn-glycero-3-phosphocholine + Arachidonate (R01317, EC 3.1.1.4). Catalysed by secretory phospholipase A2: 122661143; TAG lipase / steryl ester hydrolase / phospholipase A2 / LPA acyltransferase: 122639333, 122641788, 122642804, 122671380.
Prostaglandin H2 <=> Prostaglandin E2 (R02265, EC 5.3.99.3). Catalysed by microsomal prostaglandin-E synthase 2: 122660198, 122661720.
Prostaglandin E2 => Prostaglandin F2alpha. Prostaglandin F2alpha + NADP+ <=> Prostaglandin E2 + NADPH + H+ (R02581, EC 1.1.1.184, 1.1.1.189). Catalysed by carbonyl reductase 1: 122656449, 122656502.
Leukotriene A4 => Leukotriene B4. Leukotriene A4 + H2O <=> Leukotriene B4 (R03057, EC 3.3.2.6). Catalysed by leukotriene-A4 hydrolase: 122648411.
Leukotriene C4 => Leukotriene D4. Leukotriene C4 + H2O <=> Leukotriene D4 + L-Glutamate (R09875, EC 3.4.19.14). Catalysed by gamma-glutamyltranspeptidase / glutathione hydrolase / leukotriene-C4 hydrolase: 122655011, 122658528, 122660586.
